Pathway: Glutathione metabolism - Thermomonospora curvata
KEGG pathway tcu00480
Organism: Thermomonospora curvata (Prokaryotes > Bacteria > Actinomycetota > Thermomonospora)
Derived from the reference map by orthology, which does not show that the pathway is active here.
Class: Metabolism > Metabolism of other amino acids

## Reactions
- L-Glutamate => gamma-L-Glutamyl-L-cysteine. ATP + L-Glutamate + L-Cysteine <=> ADP + Orthophosphate + gamma-L-Glutamyl-L-cysteine (R00894, EC 6.3.2.2). Catalysed by glutamate---cysteine ligase: Tcur_3641; glutamate---cysteine ligase / carboxylate-amine ligase: Tcur_2448, Tcur_3384, Tcur_4200, Tcur_2802.
- 5-Oxoproline => L-Glutamate. ATP + 5-Oxoproline + 2 H2O <=> ADP + Orthophosphate + L-Glutamate (R00251, EC 3.5.2.9). Catalysed by 5-oxoprolinase (ATP-hydrolysing): Tcur_1518.
- Glutathione => Glutathione disulfide. Hydrogen peroxide + 2 Glutathione <=> Glutathione disulfide + 2 H2O (R00274, EC 1.11.1.9). Catalysed by glutathione peroxidase: Tcur_1812.
- Glutathione => Cys-Gly + L-Glutamate. Glutathione + H2O <=> Cys-Gly + L-Glutamate (R00494, EC 3.4.19.13). Catalysed by gamma-glutamyltranspeptidase / glutathione hydrolase: Tcur_3136.
- Cys-Gly => Glycine + L-Cysteine. Cys-Gly + H2O <=> L-Cysteine + Glycine (R00899, EC 3.4.11.1, 3.4.11.2). Catalysed by leucyl aminopeptidase: Tcur_3091, Tcur_1180; aminopeptidase N: Tcur_1349.
- Glutathione + L-Amino acid => (5-L-Glutamyl)-L-amino acid + Cys-Gly. Glutathione + L-Amino acid <=> Cys-Gly + (5-L-Glutamyl)-L-amino acid (R01262, EC 2.3.2.2). Catalysed by gamma-glutamyltranspeptidase / glutathione hydrolase: Tcur_3136.
- R-S-Glutathione => R-S-Cysteinylglycine + L-Glutamate. R-S-Glutathione + H2O <=> R-S-Cysteinylglycine + L-Glutamate (R03916, EC 2.3.2.2). Catalysed by gamma-glutamyltranspeptidase / glutathione hydrolase: Tcur_3136.
- R-S-Cysteinylglycine => S-Substituted L-cysteine + Glycine. R-S-Cysteinylglycine + H2O <=> S-Substituted L-cysteine + Glycine (R04951, EC 3.4.11.1, 3.4.11.2). Catalysed by leucyl aminopeptidase: Tcur_3091, Tcur_1180; aminopeptidase N: Tcur_1349.
- NADP+ => NADPH. Isocitrate + NADP+ <=> 2-Oxoglutarate + CO2 + NADPH + H+ (R00267, EC 1.1.1.42). Catalysed by isocitrate dehydrogenase: Tcur_4210.
- NADP+ => NADPH. 6-Phospho-D-gluconate + NADP+ <=> D-Ribulose 5-phosphate + CO2 + NADPH + H+ (R01528, EC 1.1.1.44). Catalysed by 6-phosphogluconate dehydrogenase: Tcur_2816, Tcur_0003.
- NADP+ => NADPH. beta-D-Glucose 6-phosphate + NADP+ <=> D-Glucono-1,5-lactone 6-phosphate + NADPH + H+ (R02736, EC 1.1.1.363, 1.1.1.49). Catalysed by glucose-6-phosphate 1-dehydrogenase: Tcur_2210.
- Putrescine => Spermidine. S-Adenosylmethioninamine + Putrescine <=> 5'-Methylthioadenosine + Spermidine (R01920, EC 2.5.1.16). Catalysed by spermidine synthase: Tcur_1156.
- Cadaverine => Aminopropylcadaverine. S-Adenosylmethioninamine + Cadaverine <=> 5'-Methylthioadenosine + Aminopropylcadaverine (R08359, EC 2.5.1.16). Catalysed by spermidine synthase: Tcur_1156.
